Organism: Hordeum vulgare
Source: MapMan bin assignment (PLAZA 5.0)

Genes assigned to this bin (1):
- Horvu_MOREX_7H01G469000

MapMan bin: Protein modification > phosphorylation > CMGC protein kinase superfamily > CDK protein kinase families > protein kinase (CDKF/CDK20)
Identifier: 18.4.3.1.6
Parent bin: Protein modification > phosphorylation > CMGC protein kinase superfamily > CDK protein kinase families
